A KEGG organism pathway
Organism: Luteibacter anthropi (Prokaryotes > Bacteria > other Gammaproteobacteria > Luteibacter)
Projected from a reference pathway through KEGG orthologs, so not all of it need apply to this organism.

## Genes
* rnc (KR767_19830): ribonuclease III [K03685; EC 3.1.26.3]
* orn (KR767_15235): oligoribonuclease [K13288; EC 3.1.-.-]
* KR767_03830: serine protein kinase RIO [K07178; EC 2.7.11.1]

This pathway is Ribosome biogenesis in eukaryotes - Luteibacter anthropi.
KEGG pathway lanh03008
Class: Genetic Information Processing > Translation

Ribosomes are the cellular factories responsible for making proteins. In eukaryotes, ribosome biogenesis involves the production and correct assembly of four rRNAs and about 80 ribosomal proteins. It requires hundreds of factors not present in the mature particle. In the absence of these proteins, ribosome biogenesis is stalled and cell growth is terminated even under optimal growth conditions. The primary pre-rRNA transcript is assembled into the 90S pre-ribosome, which contains both 40S and 60S assembly factors. Within this complex, the pre-rRNA is cleaved. pre-60S ribosomes are subjected to several sequential processing steps in the nucleoplasm involving numerous assembly intermediates before it is exported to the cytoplasm and matured into the 60S ribosomal subunit. The pre-40S ribosome is matured to the small ribosomal subunit in the cytoplasm by cleavage.
